Receptor: LRFN5
Organism: Ovis aries

Ligands in cell-cell communication lists:
1. LRFN5: listed by ConnectomeDB2025; inferred from the human pair; PMID 18227064